EMBL GEMs Defluviimonas indica DSM 24802: Oxidative Phosphorylation
Organism: Defluviimonas indica DSM 24802
27 reactions and 35 genes.
The model file names no subsystems; reactions are grouped by the subsystem or pathway that their identifiers have in BiGG, VMH, KEGG or MetaCyc, so a group may be only a fragment of its pathway.

reaction | equation | compartment | EC | gene rule | PMID
Calcium transport via ABC system | ATP [cytosol] + H2O [cytosol] + Calcium [extracellular space] => ADP [cytosol] + Calcium [cytosol] + H+ [cytosol] + Phosphate [cytosol] | several | 3.6.3.8 | WP_081825106.1 | -
Cytochrome oxidase bd (ubiquinol-8: 2 protons) | 2 H+ [cytosol] + 0.5 O2 [cytosol] + Ubiquinol-8 [cytosol] => H2O [cytosol] + Ubiquinone-8 [cytosol] + 2 H+ [extracellular space] | several | - | WP_035837914.1 and WP_035837915.1 | -
Cytochrome oxidase bd (ubiquinol-8: 2 protons) (periplasm) | 2 H+ [cytosol] + 0.5 O2 [cytosol] + Ubiquinol-8 [cytosol] => H2O [cytosol] + Ubiquinone-8 [cytosol] + 2 H+ [periplasm] | several | - | (WP_035837914.1 and WP_035837915.1) or (WP_035846341.1 and WP_035846343.1) | -
Cytochrome oxidase bo3 (ubiquinol-8: 4 protons) (periplasm) | 4 H+ [cytosol] + 0.5 O2 [cytosol] + Ubiquinol-8 [cytosol] => H2O [cytosol] + Ubiquinone-8 [cytosol] + 4 H+ [periplasm] | several | - | (WP_035841112.1 and WP_035846839.1 and WP_051646338.1 and WP_081825217.1) or (WP_035846839.1 and WP_051646338.1 and WP_051646339.1 and WP_081825217.1) | -
Formate dehydrogenase (quinone-8: 2 protons) | Formate [cytosol] + 3 H+ [cytosol] + Ubiquinone-8 [cytosol] => CO2 [cytosol] + Ubiquinol-8 [cytosol] + 2 H+ [extracellular space] | several | 1.2.2.1 | WP_035846804.1 | -
Glycerol-3-phosphate dehydrogenase (ubiquinone-8) | Glycerol 3-phosphate + Ubiquinone-8 => Dihydroxyacetone phosphate + Ubiquinol-8 | cytosol | - | WP_092164241.1 | -
L-Lactate dehydrogenase (ubiquinone) | L-Lactate + Ubiquinone-8 => Pyruvate + Ubiquinol-8 | cytosol | 1.1.2.3 | WP_035839181.1 | -
Pyruvate oxidase | H2O + Pyruvate + Ubiquinone-8 => Acetate + CO2 + Ubiquinol-8 | cytosol | - | WP_035845790.1 | -
NADH dehydrogenase (ubiquinone-8 ) | H+ + Nicotinamide adenine dinucleotide - reduced + Ubiquinone-8 => Nicotinamide adenine dinucleotide + Ubiquinol-8 | cytosol | - | WP_035840570.1 or WP_092163901.1 | -
NADPH Quinone Reductase (Ubiquinone-8) | H+ + Nicotinamide adenine dinucleotide phosphate - reduced + Ubiquinone-8 => Nicotinamide adenine dinucleotide phosphate + Ubiquinol-8 | cytosol | - | WP_035841179.1 or WP_035846144.1 | -
NAD transhydrogenase | Nicotinamide adenine dinucleotide + Nicotinamide adenine dinucleotide phosphate - reduced => Nicotinamide adenine dinucleotide - reduced + Nicotinamide adenine dinucleotide phosphate | cytosol | 1.6.1.3 | WP_035843488.1 and WP_035843490.1 | -
Nitrate reductase (Ubiquinol-8) | 2 H+ [cytosol] + Nitrate [cytosol] + Ubiquinol-8 [cytosol] => H2O [cytosol] + Nitrite [cytosol] + Ubiquinone-8 [cytosol] + 2 H+ [extracellular space] | several | - | WP_035843907.1 and WP_035843909.1 and WP_035843911.1 and WP_092164000.1 | -
Nitrate reductase (Ubiquinol-8) (periplasm) | 2 H+ [cytosol] + Nitrate [cytosol] + Ubiquinol-8 [cytosol] => H2O [cytosol] + Nitrite [cytosol] + Ubiquinone-8 [cytosol] + 2 H+ [periplasm] | several | - | WP_035843907.1 and WP_035843909.1 and WP_035843911.1 and WP_092164000.1 | -
QRr | H+ + Nicotinamide adenine dinucleotide phosphate - reduced + Ubiquinone => Nicotinamide adenine dinucleotide phosphate + Ubiquinol | cytosol | - | WP_092164082.1 | -
NAD(P) transhydrogenase | Nicotinamide adenine dinucleotide - reduced [cytosol] + Nicotinamide adenine dinucleotide phosphate [cytosol] + 2 H+ [extracellular space] => 2 H+ [cytosol] + Nicotinamide adenine dinucleotide [cytosol] + Nicotinamide adenine dinucleotide phosphate - reduced [cytosol] | several | 1.6.1.1 | WP_035843488.1 and WP_035843490.1 | -
NAD(P) transhydrogenase (periplasm) | Nicotinamide adenine dinucleotide - reduced [cytosol] + Nicotinamide adenine dinucleotide phosphate [cytosol] + 2 H+ [periplasm] => 2 H+ [cytosol] + Nicotinamide adenine dinucleotide [cytosol] + Nicotinamide adenine dinucleotide phosphate - reduced [cytosol] | several | 1.6.1.1 | WP_035843488.1 and WP_035843490.1 | -
Thioredoxin reductase (NADPH) | H+ + Nicotinamide adenine dinucleotide phosphate - reduced + Oxidized thioredoxin => Nicotinamide adenine dinucleotide phosphate + Reduced thioredoxin | cytosol | 1.8.1.9 | WP_035838405.1 or WP_035839394.1 or WP_035845211.1 or WP_051645800.1 or (WP_035838405.1 and WP_035839394.1) or (WP_035838405.1 and WP_035842657.1) | -
CYO1a | 2 H+ [cytosol] + 2 Ferricytochrome c [cytosol] + Ubiquinol [cytosol] => 2 H+ [extracellular space] + 2 Ferrocytochrome c C42H53FeN8O6S2 [cytosol] + Ubiquinone [cytosol] | several | - | - | -
CYO1b | 0.5 O2 + 2 Ferrocytochrome c C42H53FeN8O6S2 => H2O + 2 Ferricytochrome c | cytosol | - | WP_035845135.1 and WP_035846231.1 and WP_081825147.1 and WP_081825148.1 | -
Cytochrome oxidase bd (menaquinol-8: 2 protons) (periplasm) | 2 H+ [cytosol] + Menaquinol 8 [cytosol] + 0.5 O2 [cytosol] => H2O [cytosol] + Menaquinone 8 [cytosol] + 2 H+ [periplasm] | several | - | WP_035837914.1 and WP_035837915.1 | -
L-Lactate dehydrogenase (menaquinone) | L-Lactate + Menaquinone 8 => Menaquinol 8 + Pyruvate | cytosol | 1.1.2.3 | WP_035839181.1 | -
Nitrate reductase (Menaquinol-8) | 2 H+ [cytosol] + Menaquinol 8 [cytosol] + Nitrate [cytosol] => H2O [cytosol] + Menaquinone 8 [cytosol] + Nitrite [cytosol] + 2 H+ [extracellular space] | several | - | WP_035843907.1 and WP_035843909.1 and WP_035843911.1 and WP_092164000.1 | -
NADH dehydrogenase (menaquinone-8 & 0 protons) | H+ + Menaquinone 8 + Nicotinamide adenine dinucleotide - reduced => Menaquinol 8 + Nicotinamide adenine dinucleotide | cytosol | - | WP_035845919.1 | -
Nitrate reductase (Menaquinol-8) (periplasm) | 2 H+ [cytosol] + Menaquinol 8 [cytosol] + Nitrate [cytosol] => H2O [cytosol] + Menaquinone 8 [cytosol] + Nitrite [cytosol] + 2 H+ [periplasm] | several | - | WP_035843907.1 and WP_035843909.1 and WP_035843911.1 and WP_092164000.1 | -
NADPH Quinone Reductase (Menaquinone-8) | H+ + Menaquinone 8 + Nicotinamide adenine dinucleotide phosphate - reduced => Menaquinol 8 + Nicotinamide adenine dinucleotide phosphate | cytosol | - | WP_035845919.1 or WP_035846144.1 | -
NADPH Quinone Reductase (2-Demethylmenaquinone-8) | 2-Demethylmenaquinone 8 + H+ + Nicotinamide adenine dinucleotide phosphate - reduced => 2-Demethylmenaquinol 8 + Nicotinamide adenine dinucleotide phosphate | cytosol | - | WP_035846144.1 | -
Thiosulfate Dehydrogenase Demethylmenaquinol 8  periplasm | 2-Demethylmenaquinol 8 [cytosol] + 2 H+ [periplasm] + Thiosulfate [periplasm] => 2-Demethylmenaquinone 8 [cytosol] + 2 H+ [cytosol] + Hydrogen sulfide [periplasm] + Sulfite [periplasm] | several | - | - | -

Genes: WP_081825106.1, WP_035845135.1, WP_035846231.1, WP_081825147.1, WP_081825148.1, WP_035837914.1, WP_035837915.1, WP_035846341.1, WP_035846343.1, WP_035841112.1, WP_035846839.1, WP_051646338.1, WP_081825217.1, WP_051646339.1, WP_035846804.1, WP_092164241.1, WP_035839181.1, WP_035845919.1, WP_035840570.1, WP_092163901.1, WP_035841179.1, WP_035846144.1, WP_035843488.1, WP_035843490.1, WP_035843907.1, WP_035843909.1, WP_035843911.1, WP_092164000.1, WP_035845790.1, WP_092164082.1, WP_035838405.1, WP_035839394.1, WP_035845211.1, WP_051645800.1, WP_035842657.1